Pentose phosphate pathway in Pseudodesulfovibrio piezophilus C1TLV30

Class: Carbohydrate degradation. Proteins placed by automatic annotation (unreviewed entries).

Sub-pathway: D-glyceraldehyde 3-phosphate and beta-D-fructose 6-phosphate from D-ribose 5-phosphate and D-xylulose 5-phosphate (non-oxidative stage)
Step 2 of 3: transaldolase (EC 2.2.1.2). Genes: tal (BN4_11709, M1WQG8)
  D-sedoheptulose 7-phosphate + D-glyceraldehyde 3-phosphate = D-erythrose 4-phosphate + beta-D-fructose 6-phosphate [RHEA:17053]

Sub-pathway: D-ribulose 5-phosphate from D-glucose 6-phosphate (oxidative stage)
Step 1 of 3: glucose-6-phosphate dehydrogenase (NADP(+)) (EC 1.1.1.49); glucose-6-phosphate dehydrogenase [NAD(P)(+)] (EC 1.1.1.363). Genes: zwf (BN4_11755, M1WM50)
  D-glucose 6-phosphate + NADP(+) = 6-phospho-D-glucono-1,5-lactone + NADPH + H(+) [RHEA:15841]
Step 2 of 3: 6-phosphogluconolactonase (EC 3.1.1.31). Genes: pgl (BN4_11756, M1WK51)
  6-phospho-D-glucono-1,5-lactone + H2O = 6-phospho-D-gluconate + H(+) [RHEA:12556]

Not placed at a step:
Other members. Genes: yqeC (BN4_11754, M1WQJ2)
